L-histidine biosynthesis in Mycolicibacterium sphagni

Class: Amino-acid biosynthesis. Proteins placed by automatic annotation (unreviewed entries).

Sub-pathway: L-histidine from 5-phospho-alpha-D-ribose 1-diphosphate
Step 1 of 9: ATP phosphoribosyltransferase (EC 2.4.2.17). Genes: hisG (CG716_27720, A0A255D658)
  1-(5-phospho-beta-D-ribosyl)-ATP + diphosphate = 5-phospho-alpha-D-ribose 1-diphosphate + ATP [RHEA:18473]
Step 2 of 9: phosphoribosyl-ATP diphosphatase (EC 3.6.1.31). Genes: hisE (CG716_27715, A0A255D6U0)
  1-(5-phospho-beta-D-ribosyl)-ATP + H2O = 1-(5-phospho-beta-D-ribosyl)-5'-AMP + diphosphate + H(+) [RHEA:22828]
Step 3 of 9: phosphoribosyl-AMP cyclohydrolase (EC 3.5.4.19); phosphoribosyl-ATP diphosphatase (EC 3.6.1.31). Genes: hisI (CG716_07450, A0A255DML2)
  1-(5-phospho-beta-D-ribosyl)-5'-AMP + H2O = 1-(5-phospho-beta-D-ribosyl)-5-[(5-phospho-beta-D-ribosylamino)methylideneamino]imidazole-4-carboxamide [RHEA:20049]
  1-(5-phospho-beta-D-ribosyl)-ATP + H2O = 1-(5-phospho-beta-D-ribosyl)-5'-AMP + diphosphate + H(+) [RHEA:22828]
Step 4 of 9: 1-(5-phosphoribosyl)-5-[(5-phosphoribosylamino)methylideneamino]imidazole-4-carboxamide isomerase (EC 5.3.1.16); phosphoribosylanthranilate isomerase (EC 5.3.1.24). Genes: priA (CG716_07465, A0A255DNM1)
  1-(5-phospho-beta-D-ribosyl)-5-[(5-phospho-beta-D-ribosylamino)methylideneamino]imidazole-4-carboxamide = 5-[(5-phospho-1-deoxy-D-ribulos-1-ylimino)methylamino]-1-(5-phospho-beta-D-ribosyl)imidazole-4-carboxamide [RHEA:15469]
  N-(5-phospho-beta-D-ribosyl)anthranilate = 1-(2-carboxyphenylamino)-1-deoxy-D-ribulose 5-phosphate [RHEA:21540]
Step 5 of 9: imidazole glycerol-phosphate synthase (EC 4.3.2.10). Genes: hisF (CG716_07455, A0A255DMQ3)
  5-[(5-phospho-1-deoxy-D-ribulos-1-ylimino)methylamino]-1-(5-phospho-beta-D-ribosyl)imidazole-4-carboxamide + L-glutamine = D-erythro-1-(imidazol-4-yl)glycerol 3-phosphate + 5-amino-1-(5-phospho-beta-D-ribosyl)imidazole-4-carboxamide + L-glutamate + H(+) [RHEA:24793]
Step 5 of 9: imidazole glycerol-phosphate synthase (EC 4.3.2.10); glutaminase (EC 3.5.1.2). Genes: hisH (CG716_07470, A0A255DPS6)
  5-[(5-phospho-1-deoxy-D-ribulos-1-ylimino)methylamino]-1-(5-phospho-beta-D-ribosyl)imidazole-4-carboxamide + L-glutamine = D-erythro-1-(imidazol-4-yl)glycerol 3-phosphate + 5-amino-1-(5-phospho-beta-D-ribosyl)imidazole-4-carboxamide + L-glutamate + H(+) [RHEA:24793]
  L-glutamine + H2O = L-glutamate + NH4(+) [RHEA:15889]
Step 6 of 9: imidazoleglycerol-phosphate dehydratase (EC 4.2.1.19). Genes: hisB (CG716_07475, A0A255DUL7)
  D-erythro-1-(imidazol-4-yl)glycerol 3-phosphate = 3-(imidazol-4-yl)-2-oxopropyl phosphate + H2O [RHEA:11040]
Step 7 of 9: histidinol-phosphate transaminase (EC 2.6.1.9). Genes: hisC (CG716_07480, A0A255DY58)
  L-histidinol phosphate + 2-oxoglutarate = 3-(imidazol-4-yl)-2-oxopropyl phosphate + L-glutamate [RHEA:23744]
Step 8 of 9: histidinol-phosphatase (EC 3.1.3.15). Genes: hisN (CG716_23975, A0A255D9H9)
  L-histidinol phosphate + H2O = L-histidinol + phosphate [RHEA:14465]
Step 9 of 9: histidinol dehydrogenase (EC 1.1.1.23). Genes: hisD (CG716_07485, A0A255DV48)
  L-histidinol + 2 NAD(+) + H2O = L-histidine + 2 NADH + 3 H(+) [RHEA:20641]
